Organism: Brevundimonas bullata. Proteins placed by automatic annotation (unreviewed entries).

Sub-pathway: D-alanine from L-alanine
Step 1 of 1: alanine racemase (EC 5.1.1.1). Genes: HNP32_001032 (A0A7W7IND0)
  L-alanine = D-alanine [RHEA:20249]

Pathway: D-alanine biosynthesis (amino-acid biosynthesis) in Brevundimonas bullata.
